Organism: Methanolobus zinderi. Proteins placed by automatic annotation (unreviewed entries).

Sub-pathway: L-leucine from 3-methyl-2-oxobutanoate
Step 2 of 4: 3-isopropylmalate dehydratase (EC 4.2.1.33). Genes: leuD (HWN40_12595, A0A7D5I670), leuC (HWN40_08640, A0A7D5I9C6), leuC (HWN40_00595, A0A7D5IAL3)
  (2R,3S)-3-isopropylmalate = (2S)-2-isopropylmalate [RHEA:32287]
Step 4 of 4: branched-chain-amino-acid transaminase (EC 2.6.1.42). Genes: ilvE (HWN40_00195, A0A7D5IMS8)
  L-leucine + 2-oxoglutarate = 4-methyl-2-oxopentanoate + L-glutamate [RHEA:18321]
  L-isoleucine + 2-oxoglutarate = (S)-3-methyl-2-oxopentanoate + L-glutamate [RHEA:24801]
  L-valine + 2-oxoglutarate = 3-methyl-2-oxobutanoate + L-glutamate [RHEA:24813]

Pathway: L-leucine biosynthesis (amino-acid biosynthesis) in Methanolobus zinderi.
